Propanoate metabolism - Peromyscus maniculatus bairdii (prairie deer mouse)
KEGG pathway pmav00640
Organism: Peromyscus maniculatus bairdii (prairie deer mouse) (Eukaryotes > Animals > Mammals > Rodents)
Derived from the reference map by orthology, which does not show that the pathway is active here.
Only part of this genome's gene assignments is listed here.
Class: Metabolism > Carbohydrate metabolism

## Malonate semialdehyde pathway, propanoyl-CoA => acetyl-CoA (module M00013, partly present)
1. Propanoyl-CoA <=> Propenoyl-CoA. Electron-transferring flavoprotein + Propanoyl-CoA <=> Reduced electron-transferring flavoprotein + Propenoyl-CoA (R04432, EC 1.3.8.1). Catalysed by butyryl-CoA dehydrogenase: Acads (102907913). Alternatively: Propanoyl-CoA + Oxygen <=> Propenoyl-CoA + Hydrogen peroxide (R12356, EC 1.3.3.6). Catalysed by acyl-CoA oxidase: Acox1 (102912524), Acox3 (102924658).
2. Propenoyl-CoA <=> 3-Hydroxypropionyl-CoA. 3-Hydroxypropionyl-CoA <=> Propenoyl-CoA + H2O (R03045, EC 4.2.1.17). Catalysed by enoyl-CoA hydratase: Echs1 (102918810); enoyl-CoA hydratase / 3-hydroxyacyl-CoA dehydrogenase / 3,2-trans-enoyl-CoA isomerase: Ehhadh (102908583); enoyl-CoA hydratase / long-chain 3-hydroxyacyl-CoA dehydrogenase: Hadha (102911658).
3. 3-Hydroxypropionyl-CoA => 3-Hydroxypropanoate. 3-Hydroxypropanoate + CoA <=> 3-Hydroxypropionyl-CoA + H2O (R03158, EC 3.1.2.4). Catalysed by 3-hydroxyisobutyryl-CoA hydrolase: Hibch (102912531).
4. 3-Hydroxypropanoate <=> 3-Oxopropanoate. Reaction R01608.
5. 3-Oxopropanoate => Acetyl-CoA. 3-Oxopropanoate + CoA + NAD+ <=> Acetyl-CoA + CO2 + NADH + H+ (R00705, EC 1.2.1.18, 1.2.1.27). Catalysed by malonate-semialdehyde dehydrogenase (acetylating) / methylmalonate-semialdehyde dehydrogenase: Aldh6a1 (102926931). Alternatively: 3-Oxopropanoate + CoA + NADP+ <=> Acetyl-CoA + CO2 + NADPH + H+ (R00706, EC 1.2.1.18). Catalysed by malonate-semialdehyde dehydrogenase (acetylating) / methylmalonate-semialdehyde dehydrogenase: Aldh6a1.

## Propanoyl-CoA metabolism, propanoyl-CoA => succinyl-CoA (module M00741, partly present)
1. Propanoyl-CoA => (S)-Methylmalonyl-CoA. ATP + Propanoyl-CoA + HCO3- <=> ADP + Orthophosphate + (S)-Methylmalonyl-CoA (R01859, EC 6.4.1.3). Catalysed by propionyl-CoA carboxylase alpha subunit: Pcca (102907027); propionyl-CoA carboxylase beta subunit: Pccb (102917404).
2. (S)-Methylmalonyl-CoA <=> (R)-Methylmalonyl-CoA. Reaction R02765.
3. (R)-Methylmalonyl-CoA <=> Succinyl-CoA (R00833, EC 5.4.99.2). Catalysed by methylmalonyl-CoA mutase: Mmut (102927616).

## Further reactions
  Propanoyl-CoA <=> Propionyladenylate. Propionyladenylate + CoA <=> AMP + Propanoyl-CoA (R00926, EC 6.2.1.1, 6.2.1.17). Catalysed by acetyl-CoA synthetase: Acss1 (102907864), Acss2 (102915498); propionyl-CoA synthetase: Acss3 (102920847).
  Propionyladenylate <=> Propanoate. ATP + Propanoate <=> Diphosphate + Propionyladenylate (R01354, EC 6.2.1.1, 6.2.1.17). Catalysed by acetyl-CoA synthetase: Acss1, Acss2; propionyl-CoA synthetase: Acss3.
  Thiamin diphosphate + 2-Oxobutanoate => 2-(alpha-Hydroxypropyl)thiamine diphosphate. 2-Oxobutanoate + Thiamin diphosphate <=> 2-(alpha-Hydroxypropyl)thiamine diphosphate + CO2 (R10996, EC 1.2.4.4). Catalysed by 2-oxoisovalerate dehydrogenase E1 component subunit alpha: Bckdha (102903950); 2-oxoisovalerate dehydrogenase E1 component subunit beta: Bckdhb (102909103).
  2-(alpha-Hydroxypropyl)thiamine diphosphate + Enzyme N6-(lipoyl)lysine <=> Enzyme N6-(S-propyldihydrolipoyl)lysine + Thiamin diphosphate (R10997, EC 1.2.4.4). Catalysed by 2-oxoisovalerate dehydrogenase E1 component subunit alpha: Bckdha; 2-oxoisovalerate dehydrogenase E1 component subunit beta: Bckdhb.
  Enzyme N6-(S-propyldihydrolipoyl)lysine => Enzyme N6-(dihydrolipoyl)lysine + Propanoyl-CoA. Propanoyl-CoA + Enzyme N6-(dihydrolipoyl)lysine <=> CoA + Enzyme N6-(S-propyldihydrolipoyl)lysine (R10998, EC 2.3.1.168). Catalysed by 2-oxoisovalerate dehydrogenase E2 component (dihydrolipoyl transacylase): Dbt (102916611).
  Enzyme N6-(dihydrolipoyl)lysine => Enzyme N6-(lipoyl)lysine. Enzyme N6-(dihydrolipoyl)lysine + NAD+ <=> Enzyme N6-(lipoyl)lysine + NADH + H+ (R07618, EC 1.8.1.4). Catalysed by dihydrolipoyl dehydrogenase: Dld (102917577).
  beta-Alanine <=> 3-Oxopropanoate. beta-Alanine + 2-Oxoglutarate <=> 3-Oxopropanoate + L-Glutamate (R00908, EC 2.6.1.19). Catalysed by 4-aminobutyrate aminotransferase / (S)-3-amino-2-methylpropionate transaminase: Abat (102916037).
  Acetyl-CoA => Malonyl-CoA. ATP + Acetyl-CoA + HCO3- <=> ADP + Orthophosphate + Malonyl-CoA (R00742, EC 6.4.1.2). Catalysed by acetyl-CoA carboxylase / biotin carboxylase 2: Acacb (102908300); acetyl-CoA carboxylase / biotin carboxylase 1: Acaca (102914038).
  Malonyl-CoA => Acetyl-CoA. Malonyl-CoA <=> Acetyl-CoA + CO2 (R00233, EC 4.1.1.9). Catalysed by malonyl-CoA decarboxylase: Mlycd (102925095).
  (S)-Methylmalonyl-CoA => Propanoyl-CoA. (S)-Methylmalonyl-CoA <=> Propanoyl-CoA + CO2 (R00923, EC 4.1.1.-). Catalysed by ethylmalonyl-CoA/methylmalonyl-CoA decarboxylase: Echdc1 (102916880).
  (S)-Methylmalonate semialdehyde => Propanoyl-CoA. (S)-Methylmalonate semialdehyde + CoA + NAD+ <=> Propanoyl-CoA + CO2 + NADH + H+ (R00935, EC 1.2.1.27). Catalysed by malonate-semialdehyde dehydrogenase (acetylating) / methylmalonate-semialdehyde dehydrogenase: Aldh6a1.
  Succinate <=> Succinyl-CoA. GTP + Succinate + CoA <=> GDP + Orthophosphate + Succinyl-CoA (R00432, EC 6.2.1.4). Catalysed by succinyl-CoA synthetase alpha subunit: Suclg1 (102908895); succinyl-CoA synthetase beta subunit: Suclg2 (102906662), Sucla2 (102924492).
